MapMan bin: Photosynthesis > photophosphorylation > photosystem I > PS-I complex > component PsaN
Species: Amborella trichopoda
Database: MapMan bin assignment (PLAZA 5.0)
Identifier: 1.1.4.2.14
Parent bin: Photosynthesis > photophosphorylation > photosystem I > PS-I complex

Genes assigned to this bin (1):
- ATR0987G005
